2763644.3 (emmamglass/ProbioticsAndWomensHealth): Selenocompound metabolism
Organism: Zhenpiania hominis
8 reactions and 21 genes.
The model file names no subsystems; reactions are grouped by the subsystem or pathway that their identifiers have in BiGG, VMH, KEGG or MetaCyc, so a group may be only a fragment of its pathway.
The model names genes by KEGG entries, such as chy:CHY_0560. These are probably homologs, not this organism's own genes.

1. Hydrogen selenide:NADP+ oxidoreductase (rxn32752_c), EC 1.8.1.-, 1.8.1.9
   Selenite + 3 NADPH + 4 H+ ⇌ 3 H2O + 3 NADP + Selenide  (cytosol)
   Genes: chy:CHY_0560 or cazo:G3A45_03320 or cdf:CD630_21170 or git:C6V83_10585

2. Selenide,Water Dikinase (rxn27531_c), EC 2.7.9.3
   Selenide + H2O + ATP ⇌ Selenophosphate + Phosphate + AMP + H+  (cytosol)
   Genes: cale:FDN13_01465

3. Selenocysteine synthase (rxn35492_c), EC 2.9.1.1
   L-Seryl-tRNA(Sec) + Selenophosphate ⇌ L-Selenocysteinyl-tRNA(Sec) + Phosphate + 2 H+  (cytosol)
   Genes: cbol:CGC65_00240

4. methaneselenol:NADP+ oxidoreductase (rxn16213_c), EC 1.8.1.9
   Methylselenic acid + 2 NADPH + 3 H+ ⇌ Methaneselenol + 2 H2O + 2 NADP  (cytosol)
   Genes: chy:CHY_0560 or cazo:G3A45_03320 or cdf:CD630_21170 or git:C6V83_10585

5. Selenomethionine methanethiol-lyase (deaminating) (rxn03263_c), EC 4.4.1.1, 4.4.1.11
   Selenomethionine + H2O ⇌ Methaneselenol + NH3 + 2-Oxobutyrate  (cytosol)
   Genes: psos:POS17_3652 or cbi:CLJ_B0032

6. ATP:selenate adenylyltransferase (rxn23129_c), EC 2.7.7.4
   Selenate + ATP ⇌ PPi + Adenylylselenate  (cytosol)
   Genes: rpe:RPE_1761 or och:CES85_5323 or sta:STHERM_c16170 or brk:CWS35_01960 or xau:Xaut_1400 or cfm:BJL90_12025 or gur:Gura_3828 or rpc:RPC_4017 or pmob:HG718_01310

7. Selenocystathionine L-homocysteine-lyase (deaminating) (rxn03379_c), EC 4.4.1.8
   Selenocystathionine + H2O ⇌ NH3 + Pyruvate + Selenohomocysteine  (cytosol)
   Genes: rgn:RGna_03875

8. 5-methyltetrahydropteroyltri-L-glutamate:L-selenohomocysteine Se-methyltransferase (rxn16206_c), EC 2.1.1.13, 2.1.1.14
   5-Methyltetrahydropteroyltri-L-glutamate + Selenohomocysteine ⇌ Tetrahydropteroyltri-L-glutamate + Selenomethionine  (cytosol)
   Genes: ral:Rumal_3726 or eel:EUBELI_01383 or daa:AKL17_2636

Genes: cale:FDN13_01465, chy:CHY_0560, cazo:G3A45_03320, cdf:CD630_21170, git:C6V83_10585, ral:Rumal_3726, eel:EUBELI_01383, daa:AKL17_2636, rpe:RPE_1761, och:CES85_5323, sta:STHERM_c16170, brk:CWS35_01960, xau:Xaut_1400, cfm:BJL90_12025, gur:Gura_3828, rpc:RPC_4017, pmob:HG718_01310, cbol:CGC65_00240, psos:POS17_3652, cbi:CLJ_B0032, rgn:RGna_03875